Pathway: Mannose type O-glycan biosynthesis - Pimelobacter simplex
KEGG pathway psim00515
Organism: Pimelobacter simplex (Prokaryotes > Bacteria > Actinomycetota > Pimelobacter)
The steps and any description are KEGG's general ones. This genome's genes are matched to them by orthology.
Class: Metabolism > Glycan biosynthesis and metabolism

Reactions
- Dolichyl phosphate D-mannose + [Protein]-L-serine => (Man)1 (Ser/Thr)1. Dolichyl phosphate D-mannose + [Protein]-L-serine <=> Dolichyl phosphate + G13027 (R07620, EC 2.4.1.109). Catalysed by dolichyl-phosphate-mannose-protein mannosyltransferase: KR76_05555.
